Organism: Spirodela polyrhiza
Source: MapMan bin assignment (MapMan store resource 545)

Genes assigned to this bin (1):
- spipo27g0019000

MapMan bin: Protein modification > lipidation > Cys-linked S-acylation > acyl-protein thioesterase (APT)
Identifier: 18.3.3.7
Parent bin: Protein modification > lipidation > Cys-linked S-acylation
